L-lysine biosynthesis via DAP pathway in Mycobacterium haemophilum

Class: Amino-acid biosynthesis. Proteins placed by automatic annotation (unreviewed entries).

Sub-pathway: (S)-tetrahydrodipicolinate from L-aspartate
Step 1 of 4: aspartate kinase (EC 2.7.2.4). Genes: ABH38_17270 (A0A0I9YL69)
  L-aspartate + ATP = 4-phospho-L-aspartate + ADP [RHEA:23776]
Step 2 of 4: aspartate-semialdehyde dehydrogenase (EC 1.2.1.11). Genes: asd (ABH38_17275, A0A0I9TFI0)
  L-aspartate 4-semialdehyde + phosphate + NADP(+) = 4-phospho-L-aspartate + NADPH + H(+) [RHEA:24284]
Step 3 of 4: 4-hydroxy-tetrahydrodipicolinate synthase (EC 4.3.3.7). Genes: dapA (ABH38_13645, A0A0I9UIH8)
  L-aspartate 4-semialdehyde + pyruvate = (2S,4S)-4-hydroxy-2,3,4,5-tetrahydrodipicolinate + H2O + H(+) [RHEA:34171]
Step 4 of 4: 4-hydroxy-tetrahydrodipicolinate reductase (EC 1.17.1.8). Genes: dapB (ABH38_13540, A0A0I9Z8Q8)
  (S)-2,3,4,5-tetrahydrodipicolinate + NADP(+) + H2O = (2S,4S)-4-hydroxy-2,3,4,5-tetrahydrodipicolinate + NADPH + H(+) [RHEA:35331]
  (S)-2,3,4,5-tetrahydrodipicolinate + NAD(+) + H2O = (2S,4S)-4-hydroxy-2,3,4,5-tetrahydrodipicolinate + NADH + H(+) [RHEA:35323]

Sub-pathway: LL-2,6-diaminopimelate from (S)-tetrahydrodipicolinate (succinylase route)
Step 1 of 3: 2,3,4,5-tetrahydropyridine-2,6-dicarboxylate N-succinyltransferase (EC 2.3.1.117). Genes: dapD (ABH38_07230, A0A0I9TPX8)
  (S)-2,3,4,5-tetrahydrodipicolinate + succinyl-CoA + H2O = (S)-2-succinylamino-6-oxoheptanedioate + CoA [RHEA:17325]

Sub-pathway: DL-2,6-diaminopimelate from LL-2,6-diaminopimelate
Step 1 of 1: diaminopimelate epimerase (EC 5.1.1.7). Genes: dapF (ABH38_13765, A0A0I9TLR7)
  (2S,6S)-2,6-diaminopimelate = meso-2,6-diaminopimelate [RHEA:15393]

Sub-pathway: L-lysine from DL-2,6-diaminopimelate
Step 1 of 1: diaminopimelate decarboxylase (EC 4.1.1.20). Genes: lysA (ABH38_06795, A0A0I9TIQ2), lysA (ABH38_04710, A0A0I9U8X6)
  meso-2,6-diaminopimelate + H(+) = L-lysine + CO2 [RHEA:15101]
